Biotin metabolism - Candidatus Blochmanniella chromaiodes
KEGG pathway bchr00780
Organism: Candidatus Blochmanniella chromaiodes (Prokaryotes > Bacteria > Enterobacteria > Blochmanniella)
Genes are placed on KEGG's reference pathway by orthology. The organism may not use every step.
Class: Metabolism > Metabolism of cofactors and vitamins

Biotin (vitamin H or vitamin B7) is the essential cofactor of biotin-dependent carboxylases, such as pyruvate carboxylase and acetyl-CoA carboxylase. Mammals cannot synthesize biotin, while in bacteria, fungi, and plants it is synthesized from pimelate thioester through different pathways. In E. coli and many organisms, pimelate thioester is derived from malonyl-ACP. The pathway starts with the methylation to malonyl-ACP methyl ester, followed by the fatty acid chain elongation cycle to form pimeloyl-ACP methyl ester, which is then demethylated to form pimeloyl-ACP. Pimeloyl-ACP is converted to biotin through the final four steps in the biotin bicyclic ring assembly, which are conserved among biotin-producing organisms. In B. subtilis, biotin is derived from pimeloyl-ACP formed by oxidative cleavage of long-chain acyl-ACPs. Some bacteria synthesize biotin from pimeloyl-CoA derived from pimelate. Biotin is covalently attached to biotin-dependent carboxylase by biotin protein ligase, also known as holocarboxylase synthase in mammals, to form an active holocarboxylase. After degradation of the biotinylated carboxylase into biocytin, it is further degraded by biotinidase to release free biotin, which is recycled in holocarboxylase synthesis. Biotin is catabolized by beta-oxidation of the valeric acid side chain or oxidation of sulfur in the heterocyclic ring.

Pimeloyl-ACP biosynthesis, BioC-BioH pathway, malonyl-ACP => pimeloyl-ACP (module M00572, partly present)
1) Malonyl-[acyl-carrier protein] => Malonyl-[acp] methyl ester. Reaction R09543. No gene is listed for this step.
2) Malonyl-[acp] methyl ester => 3-Ketoglutaryl-[acp] methyl ester. Malonyl-[acp] methyl ester + Malonyl-[acyl-carrier protein] <=> 3-Ketoglutaryl-[acp] methyl ester + CO2 + Acyl-carrier protein (R10115, EC 2.3.1.41). Catalysed by 3-oxoacyl-[acyl-carrier-protein] synthase I: fabB (BCHRO640_529).
3) 3-Ketoglutaryl-[acp] methyl ester => 3-Hydroxyglutaryl-[acp] methyl ester. 3-Ketoglutaryl-[acp] methyl ester + NADPH + H+ <=> 3-Hydroxyglutaryl-[acp] methyl ester + NADP+ (R10116, EC 1.1.1.100). Catalysed by 3-oxoacyl-[acyl-carrier protein] reductase: fabG (BCHRO640_427).
4) 3-Hydroxyglutaryl-[acp] methyl ester => Enoylglutaryl-[acp] methyl ester. 3-Hydroxyglutaryl-[acp] methyl ester <=> Enoylglutaryl-[acp] methyl ester + H2O (R10117, EC 4.2.1.59). Catalysed by 3-hydroxyacyl-[acyl-carrier-protein] dehydratase: fabZ (BCHRO640_298).
5) Enoylglutaryl-[acp] methyl ester => Glutaryl-[acp] methyl ester. Enoylglutaryl-[acp] methyl ester + NADPH + H+ <=> Glutaryl-[acp] methyl ester + NADP+ (R10118, EC 1.3.1.10). Catalysed by enoyl-[acyl-carrier protein] reductase I: fabI (BCHRO640_448).
6) Glutaryl-[acp] methyl ester => 3-Ketopimeloyl-[acp] methyl ester. Glutaryl-[acp] methyl ester + Malonyl-[acyl-carrier protein] <=> 3-Ketopimeloyl-[acp] methyl ester + CO2 + Acyl-carrier protein (R10119, EC 2.3.1.41). Catalysed by 3-oxoacyl-[acyl-carrier-protein] synthase I: fabB.
7) 3-Ketopimeloyl-[acp] methyl ester => 3-Hydroxypimeloyl-[acp] methyl ester. 3-Ketopimeloyl-[acp] methyl ester + NADPH + H+ <=> 3-Hydroxypimeloyl-[acp] methyl ester + NADP+ (R10120, EC 1.1.1.100). Catalysed by 3-oxoacyl-[acyl-carrier protein] reductase: fabG.
8) 3-Hydroxypimeloyl-[acp] methyl ester => Enoylpimeloyl-[acp] methyl ester. 3-Hydroxypimeloyl-[acp] methyl ester <=> Enoylpimeloyl-[acp] methyl ester + H2O (R10121, EC 4.2.1.59). Catalysed by 3-hydroxyacyl-[acyl-carrier-protein] dehydratase: fabZ.
9) Enoylpimeloyl-[acp] methyl ester => Pimeloyl-[acyl-carrier protein] methyl ester. Enoylpimeloyl-[acp] methyl ester + NADPH + H+ <=> Pimeloyl-[acyl-carrier protein] methyl ester + NADP+ (R10122, EC 1.3.1.10). Catalysed by enoyl-[acyl-carrier protein] reductase I: fabI.
10) Pimeloyl-[acyl-carrier protein] methyl ester => Pimeloyl-[acyl-carrier protein]. Reaction R09725. No gene is listed for this step.

Further reactions
  Biotin => Biotinyl-5'-AMP. ATP + Biotin <=> Diphosphate + Biotinyl-5'-AMP (R01074, EC 6.3.4.15). Catalysed by BirA family transcriptional regulator, biotin operon repressor / biotin---[acetyl-CoA-carboxylase] ligase: birA (BCHRO640_192).
  Biotinyl-5'-AMP => Holo-[carboxylase]. Biotinyl-5'-AMP + Apo-[carboxylase] <=> AMP + Holo-[carboxylase] (R05145, EC 6.3.4.15). Catalysed by BirA family transcriptional regulator, biotin operon repressor / biotin---[acetyl-CoA-carboxylase] ligase: birA.
